L-leucine biosynthesis in Thermodesulfobium narugense DSM 14796

Class: Amino-acid biosynthesis. Proteins placed by automatic annotation (unreviewed entries).

Sub-pathway: L-leucine from 3-methyl-2-oxobutanoate
Step 1 of 4: 2-isopropylmalate synthase (EC 2.3.3.13). Genes: leuA (Thena_0568, M1E5D8)
  3-methyl-2-oxobutanoate + acetyl-CoA + H2O = (2S)-2-isopropylmalate + CoA + H(+) [RHEA:21524]
Step 2 of 4: 3-isopropylmalate dehydratase (EC 4.2.1.33). Genes: leuC (Thena_1188, M1E549), leuD (Thena_1189, M1E7W5), leuC (Thena_1094, M1E823), leuD (Thena_1093, M1E8X7)
  (2R,3S)-3-isopropylmalate = (2S)-2-isopropylmalate [RHEA:32287]
Step 3 of 4: 3-isopropylmalate dehydrogenase (EC 1.1.1.85). Genes: leuB (Thena_1190, M1E925)
  (2R,3S)-3-isopropylmalate + NAD(+) = 4-methyl-2-oxopentanoate + CO2 + NADH [RHEA:32271]
Step 4 of 4: branched-chain-amino-acid transaminase (EC 2.6.1.42). Genes: Thena_1020 (M1E8S3)
  L-valine + 2-oxoglutarate = 3-methyl-2-oxobutanoate + L-glutamate [RHEA:24813]
  L-isoleucine + 2-oxoglutarate = (S)-3-methyl-2-oxopentanoate + L-glutamate [RHEA:24801]
  L-leucine + 2-oxoglutarate = 4-methyl-2-oxopentanoate + L-glutamate [RHEA:18321]
